Central Metabolism in Belnapia moabensis DSM 16746
Subsystem of EMBL GEMs Belnapia moabensis DSM 16746, a genome-scale metabolic model of Belnapia moabensis DSM 16746. It holds 4 reactions and 6 genes.
The model file names no subsystems; reactions are grouped by the subsystem or pathway that their identifiers have in BiGG, VMH, KEGG or MetaCyc, so a group may be only a fragment of its pathway.

- FAD + Glycerol 3-phosphate → Dihydroxyacetone phosphate + FADH2 in the cytosol. Glycerol-3-phosphate dehydrogenase (FAD) (EC 1.1.99.5), encoded by WP_043339456.1.
- Myo-Inositol + NAD+ → H+ + NADH + 2-Inosose in the cytosol. Inositol 2-dehydrogenase (EC 1.1.1.18), encoded by WP_043336477.1 or WP_043344303.1.
- Acetoacetate + Succinyl-CoA → Acetoacetyl-CoA + Succinate in the cytosol. 3-oxoacid CoA-transferase (Succinyl-CoA: acetoacetate) (EC 2.8.3.5), encoded by WP_043338792.1 or (WP_043338791.1 and WP_043338792.1).
- ATP + Phosphate + Pyruvate → AMP + H+ + Phosphoenolpyruvate + Diphosphate in the cytosol. Pyruvate,phosphate dikinase. (EC 2.7.9.1), encoded by WP_043341147.1.